Pathway: Glycosphingolipid biosynthesis - lacto and neolacto series - Nicotiana attenuata (coyote tobacco)
KEGG pathway nau00601
Organism: Nicotiana attenuata (coyote tobacco) (Eukaryotes > Plants > Eudicots > Nightshade family)
Projected from a reference pathway through KEGG orthologs, so not all of it need apply to this organism.
Class: Metabolism > Glycan biosynthesis and metabolism

Reactions:
Paragloboside => IV4Gala-nLc4-Cer. UDP-D-galactose + Paragloboside <=> UDP + IV4Gala-nLc4-Cer (R11375, EC 2.4.1.228). Catalysed by lactosylceramide 4-alpha-galactosyltransferase: 109232960, 109207433.
